Terpenoid backbone biosynthesis in Lyngbya confervoides BDU141951
Subsystem of EMBL GEMs Lyngbya confervoides BDU141951, a genome-scale metabolic model of Lyngbya confervoides BDU141951. It holds 3 reactions and 2 genes.
The model file names no subsystems; reactions are grouped by the subsystem or pathway that their identifiers have in BiGG, VMH, KEGG or MetaCyc, so a group may be only a fragment of its pathway.

- 2-C-methyl-D-erythritol 2,4-cyclodiphosphate + NADPH => 1-hydroxy-2-methyl-2-(E)-butenyl 4-diphosphate + H2O + NADP+ in the cytosol. 2C-methyl-D-erythritol 2,4 cyclodiphosphate dehydratase, encoded by WP_039725353.1.
- H+ + 1-hydroxy-2-methyl-2-(E)-butenyl 4-diphosphate + NADPH => Dimethylallyl diphosphate + H2O + NADP+ in the cytosol. 1-hydroxy-2-methyl-2-(E)-butenyl 4-diphosphate reductase (dmpp) (EC 1.17.1.2), encoded by WP_039725901.1.
- H+ + 1-hydroxy-2-methyl-2-(E)-butenyl 4-diphosphate + NADPH => H2O + Isopentenyl diphosphate + NADP+ in the cytosol. 1-hydroxy-2-methyl-2-(E)-butenyl 4-diphosphate reductase (ipdp) (EC 1.17.1.2), encoded by WP_039725901.1.